Terpenoid backbone biosynthesis - Sphingomonas daechungensis
KEGG pathway sdh00900
Organism: Sphingomonas daechungensis (Prokaryotes > Bacteria > Alphaproteobacteria > Sphingomonas)
The steps and any description are KEGG's general ones. This genome's genes are matched to them by orthology.
Only part of this genome's gene assignments is listed here.
Class: Metabolism > Metabolism of terpenoids and polyketides

## C5 isoprenoid biosynthesis, non-mevalonate pathway (module M00096, partly present)
(1) D-Glyceraldehyde 3-phosphate + Pyruvate <=> 1-Deoxy-D-xylulose 5-phosphate. Reaction R05636.
(2) 1-Deoxy-D-xylulose 5-phosphate => 2-C-Methyl-D-erythritol 4-phosphate. 2-C-Methyl-D-erythritol 4-phosphate + NADP+ <=> 1-Deoxy-D-xylulose 5-phosphate + NADPH + H+ (R05688, EC 1.1.1.267). Catalysed by 1-deoxy-D-xylulose-5-phosphate reductoisomerase: H9L15_10350.
(3) 2-C-Methyl-D-erythritol 4-phosphate => 4-(Cytidine 5'-diphospho)-2-C-methyl-D-erythritol. 2-C-Methyl-D-erythritol 4-phosphate + CTP <=> 4-(Cytidine 5'-diphospho)-2-C-methyl-D-erythritol + Diphosphate (R05633, EC 2.7.7.60). Catalysed by 2-C-methyl-D-erythritol 4-phosphate cytidylyltransferase: H9L15_10550; 2-C-methyl-D-erythritol 4-phosphate cytidylyltransferase / 2-C-methyl-D-erythritol 2,4-cyclodiphosphate synthase: ispF (H9L15_10555).
(4) 4-(Cytidine 5'-diphospho)-2-C-methyl-D-erythritol => 2-Phospho-4-(cytidine 5'-diphospho)-2-C-methyl-D-erythritol. Reaction R05634.
(5) 2-Phospho-4-(cytidine 5'-diphospho)-2-C-methyl-D-erythritol => 2-C-Methyl-D-erythritol 2,4-cyclodiphosphate. 2-Phospho-4-(cytidine 5'-diphospho)-2-C-methyl-D-erythritol <=> 2-C-Methyl-D-erythritol 2,4-cyclodiphosphate + CMP (R05637, EC 4.6.1.12). Catalysed by 2-C-methyl-D-erythritol 4-phosphate cytidylyltransferase / 2-C-methyl-D-erythritol 2,4-cyclodiphosphate synthase: ispF.
(6) 2-C-Methyl-D-erythritol 2,4-cyclodiphosphate => 1-Hydroxy-2-methyl-2-butenyl 4-diphosphate. 2-C-Methyl-D-erythritol 2,4-cyclodiphosphate + 2 Reduced ferredoxin <=> 1-Hydroxy-2-methyl-2-butenyl 4-diphosphate + H2O + 2 Oxidized ferredoxin (R08689, EC 1.17.7.1). Catalysed by (E)-4-hydroxy-3-methylbut-2-enyl-diphosphate synthase: ispG (H9L15_05740). Alternatively: 1-Hydroxy-2-methyl-2-butenyl 4-diphosphate + H2O + Oxidized flavodoxin <=> 2-C-Methyl-D-erythritol 2,4-cyclodiphosphate + Reduced flavodoxin (R10859, EC 1.17.7.3). Catalysed by (E)-4-hydroxy-3-methylbut-2-enyl-diphosphate synthase: ispG.
(7) 1-Hydroxy-2-methyl-2-butenyl 4-diphosphate => Isopentenyl diphosphate. 1-Hydroxy-2-methyl-2-butenyl 4-diphosphate + 2 Reduced ferredoxin + 2 H+ <=> Isopentenyl diphosphate + 2 Oxidized ferredoxin + H2O (R05884, EC 1.17.7.4). Catalysed by 4-hydroxy-3-methylbut-2-en-1-yl diphosphate reductase: ispH (H9L15_14540), ispH (H9L15_15680).
(8) Isopentenyl diphosphate <=> Dimethylallyl diphosphate. Reaction R01123.

## Further reactions
  Acetyl-CoA <=> Acetoacetyl-CoA. 2 Acetyl-CoA <=> CoA + Acetoacetyl-CoA (R00238, EC 2.3.1.9). Catalysed by acetyl-CoA C-acetyltransferase: H9L15_12515, H9L15_13140.
  1-Hydroxy-2-methyl-2-butenyl 4-diphosphate => Dimethylallyl diphosphate. Dimethylallyl diphosphate + 2 Oxidized ferredoxin + H2O <=> 1-Hydroxy-2-methyl-2-butenyl 4-diphosphate + 2 Reduced ferredoxin + 2 H+ (R08210, EC 1.17.7.4). Catalysed by 4-hydroxy-3-methylbut-2-en-1-yl diphosphate reductase: ispH.
  trans,trans-Farnesyl diphosphate => all-trans-Octaprenyl diphosphate. trans,trans-Farnesyl diphosphate + 5 Isopentenyl diphosphate <=> all-trans-Octaprenyl diphosphate + 5 Diphosphate (R09248, EC 2.5.1.90). Catalysed by octaprenyl-diphosphate synthase: H9L15_04350.
